SapurV1A.1001s0050 targets
Salix purpurea, PlantRegMap

Method: promoter scan with the factor's binding motif, no further support

Genes with the motif in their promoter (323):
SapurV1A.0001s0140 SapurV1A.1234s0040 SapurV1A.0301s0160 SapurV1A.0317s0230 SapurV1A.0036s0740 SapurV1A.0009s1270 SapurV1A.5669s0020 SapurV1A.0012s0750 SapurV1A.1362s0050 SapurV1A.0264s0110 SapurV1A.0001s0380 SapurV1A.6190s0010 SapurV1A.0031s0360 SapurV1A.0254s0220 SapurV1A.0596s0200 SapurV1A.0053s0410 SapurV1A.0151s0230 SapurV1A.0202s0010 SapurV1A.0237s0130 SapurV1A.0018s0800 SapurV1A.0099s0010 SapurV1A.0673s0090 SapurV1A.0685s0230 SapurV1A.0046s0330 SapurV1A.0882s0010
SapurV1A.0305s0110 SapurV1A.0574s0230 SapurV1A.0072s0190 SapurV1A.0084s0580 SapurV1A.4333s0020 SapurV1A.0444s0270 SapurV1A.0318s0100 SapurV1A.0424s0200 SapurV1A.0836s0140 SapurV1A.0107s0180 SapurV1A.0839s0010 SapurV1A.0107s0080 SapurV1A.4475s0010 SapurV1A.0613s0030 SapurV1A.0635s0180 SapurV1A.1262s0040 SapurV1A.0801s0080 SapurV1A.0270s0180 SapurV1A.0052s0030 SapurV1A.0863s0180 SapurV1A.0596s0140 SapurV1A.1202s0130 SapurV1A.0316s0100 SapurV1A.0097s0110 SapurV1A.0189s0260
SapurV1A.0533s0280 SapurV1A.0095s0600 SapurV1A.0811s0030 SapurV1A.0219s0350 SapurV1A.0739s0100 SapurV1A.1202s0060 SapurV1A.1420s0010 SapurV1A.0302s0030 SapurV1A.0627s0050 SapurV1A.0244s0150 SapurV1A.0267s0290 SapurV1A.0008s0590 SapurV1A.0061s0230 SapurV1A.0194s0230 SapurV1A.0810s0200 SapurV1A.0851s0010 SapurV1A.1065s0030 SapurV1A.0516s0040 SapurV1A.1888s0030 SapurV1A.0504s0160 SapurV1A.0164s0530 SapurV1A.0129s0370 SapurV1A.0430s0210 SapurV1A.0790s0050 SapurV1A.0860s0110
SapurV1A.0351s0040 SapurV1A.1555s0090 SapurV1A.0164s0020 SapurV1A.0006s0150 SapurV1A.0219s0210 SapurV1A.0090s0840 SapurV1A.0365s0160 SapurV1A.1220s0110 SapurV1A.0626s0080 SapurV1A.0266s0370 SapurV1A.0351s0030 SapurV1A.0195s0200 SapurV1A.0002s0170 SapurV1A.0023s0860 SapurV1A.0278s0040 SapurV1A.0360s0090 SapurV1A.0306s0170 SapurV1A.0743s0080 SapurV1A.0149s0560 SapurV1A.0034s0730 SapurV1A.0044s0100 SapurV1A.0037s0730 SapurV1A.0020s0610 SapurV1A.1142s0020 SapurV1A.0190s0010
SapurV1A.2060s0020 SapurV1A.0465s0020 SapurV1A.0231s0300 SapurV1A.0187s0260 SapurV1A.0306s0320 SapurV1A.1720s0040 SapurV1A.0362s0230 SapurV1A.0149s0240 SapurV1A.0853s0010 SapurV1A.0021s0900 SapurV1A.0051s0340 SapurV1A.0742s0130 SapurV1A.0054s0410 SapurV1A.0811s0040 SapurV1A.0180s0140 SapurV1A.0073s0260 SapurV1A.0019s0490 SapurV1A.2056s0010 SapurV1A.0141s0140 SapurV1A.1575s0060 SapurV1A.0754s0110 SapurV1A.0423s0080 SapurV1A.0259s0160 SapurV1A.0559s0220 SapurV1A.0007s0630
SapurV1A.0768s0010 SapurV1A.0417s0190 SapurV1A.0623s0130 SapurV1A.4698s0010 SapurV1A.0941s0050 SapurV1A.2197s0010 SapurV1A.0573s0140 SapurV1A.0261s0070 SapurV1A.0159s0300 SapurV1A.0722s0040 SapurV1A.2630s0020 SapurV1A.0179s0090 SapurV1A.2120s0030 SapurV1A.0491s0050 SapurV1A.1929s0050 SapurV1A.0008s0020 SapurV1A.0001s0960 SapurV1A.1200s0110 SapurV1A.0339s0140 SapurV1A.1640s0060 SapurV1A.0241s0240 SapurV1A.1220s0120 SapurV1A.0407s0230 SapurV1A.2896s0010 SapurV1A.0101s0170
SapurV1A.0799s0080 SapurV1A.0029s0130 SapurV1A.0337s0110 SapurV1A.0032s0240 SapurV1A.0067s0640 SapurV1A.0288s0150 SapurV1A.1738s0010 SapurV1A.1505s0030 SapurV1A.0064s0450 SapurV1A.0179s0170 SapurV1A.1684s0010 SapurV1A.3518s0020 SapurV1A.0242s0050 SapurV1A.0367s0070 SapurV1A.2568s0010 SapurV1A.2443s0010 SapurV1A.0118s0290 SapurV1A.1418s0030 SapurV1A.0441s0050 SapurV1A.1034s0120 SapurV1A.0617s0030 SapurV1A.0193s0160 SapurV1A.0491s0060 SapurV1A.0139s0260 SapurV1A.0809s0070
SapurV1A.0035s0800 SapurV1A.0210s0040 SapurV1A.0758s0060 SapurV1A.2630s0010 SapurV1A.0225s0200 SapurV1A.0823s0220 SapurV1A.1409s0010 SapurV1A.0460s0230 SapurV1A.1505s0040 SapurV1A.1234s0030 SapurV1A.0728s0040 SapurV1A.0152s0250 SapurV1A.0863s0130 SapurV1A.1929s0020 SapurV1A.0750s0140 SapurV1A.2027s0010 SapurV1A.0286s0060 SapurV1A.1622s0040 SapurV1A.0222s0140 SapurV1A.0460s0170 SapurV1A.1323s0010 SapurV1A.0217s0230 SapurV1A.0273s0260 SapurV1A.0326s0320 SapurV1A.0622s0110
SapurV1A.2443s0040 SapurV1A.0012s0670 SapurV1A.0013s0490 SapurV1A.1900s0050 SapurV1A.0581s0020 SapurV1A.6400s0010 SapurV1A.0896s0090 SapurV1A.0647s0040 SapurV1A.0140s0340 SapurV1A.1327s0090 SapurV1A.0387s0230 SapurV1A.0971s0070 SapurV1A.2596s0010 SapurV1A.0065s0710 SapurV1A.0072s0370 SapurV1A.1967s0010 SapurV1A.1048s0040 SapurV1A.0383s0140 SapurV1A.0267s0270 SapurV1A.2825s0010 SapurV1A.0682s0010 SapurV1A.0798s0150 SapurV1A.0423s0070 SapurV1A.0139s0370 SapurV1A.0728s0190
SapurV1A.0656s0130 SapurV1A.1200s0050 SapurV1A.0059s0070 SapurV1A.0013s0660 SapurV1A.0432s0140 SapurV1A.1664s0030 SapurV1A.0006s0600 SapurV1A.0791s0040 SapurV1A.0767s0030 SapurV1A.3926s0010 SapurV1A.1351s0030 SapurV1A.0464s0150 SapurV1A.0122s0150 SapurV1A.0037s0230 SapurV1A.1073s0010 SapurV1A.0504s0060 SapurV1A.1122s0040 SapurV1A.6795s0010 SapurV1A.0038s0060 SapurV1A.2797s0010 SapurV1A.0206s0260 SapurV1A.1442s0060 SapurV1A.0430s0200 SapurV1A.0618s0160 SapurV1A.1502s0010
SapurV1A.0995s0070 SapurV1A.4791s0010 SapurV1A.0827s0070 SapurV1A.0882s0090 SapurV1A.4198s0010 SapurV1A.1150s0160 SapurV1A.0008s0030 SapurV1A.0193s0170 SapurV1A.0390s0010 SapurV1A.2479s0020 SapurV1A.1107s0020 SapurV1A.0512s0100 SapurV1A.0808s0180 SapurV1A.0237s0300 SapurV1A.3887s0010 SapurV1A.0193s0100 SapurV1A.0192s0030 SapurV1A.0153s0180 SapurV1A.0119s0250 SapurV1A.0484s0020 SapurV1A.0036s0510 SapurV1A.0802s0220 SapurV1A.1351s0020 SapurV1A.0261s0080 SapurV1A.0507s0160
SapurV1A.0053s0620 SapurV1A.0367s0370 SapurV1A.1205s0080 SapurV1A.0051s0400 SapurV1A.0043s0700 SapurV1A.0187s0280 SapurV1A.0023s0230 SapurV1A.0460s0160 SapurV1A.0007s0240 SapurV1A.0503s0040 SapurV1A.0045s0640 SapurV1A.0013s0600 SapurV1A.6276s0010 SapurV1A.0176s0430 SapurV1A.0166s0370 SapurV1A.0040s0530 SapurV1A.0106s0100 SapurV1A.5118s0010 SapurV1A.0004s1310 SapurV1A.0062s0290 SapurV1A.1253s0070 SapurV1A.0893s0050 SapurV1A.0020s0150 SapurV1A.0090s0410 SapurV1A.0729s0250
SapurV1A.0186s0400 SapurV1A.0166s0390 SapurV1A.0673s0040 SapurV1A.0029s0630 SapurV1A.2778s0050 SapurV1A.0751s0200 SapurV1A.0002s0490 SapurV1A.0035s0330 SapurV1A.6745s0010 SapurV1A.0140s0020 SapurV1A.1693s0040 SapurV1A.0767s0070 SapurV1A.0632s0070 SapurV1A.1526s0010 SapurV1A.1030s0070 SapurV1A.0021s0960 SapurV1A.0374s0010 SapurV1A.0042s0250 SapurV1A.1099s0090 SapurV1A.1070s0190 SapurV1A.0970s0030 SapurV1A.0651s0120 SapurV1A.1445s0030
